L-valine biosynthesis in Candidatus Methylomirabilis lanthanidiphila

Class: Amino-acid biosynthesis. Proteins placed by automatic annotation (unreviewed entries).

Sub-pathway: L-valine from pyruvate
Step 1 of 4: acetolactate synthase (EC 2.2.1.6). Genes: MELA_00310 (A0A564ZF47), MELA_00311 (A0A564ZH22)
  2 pyruvate + H(+) = (2S)-2-acetolactate + CO2 [RHEA:25249]
Step 2 of 4: ketol-acid reductoisomerase (NADP(+)) (EC 1.1.1.86); ketol-acid reductoisomerase [NAD(P)(+)] (EC 1.1.1.383). Genes: ilvC (MELA_00312, A0A564ZFL7)
  (2R)-2,3-dihydroxy-3-methylbutanoate + NADP(+) = (2S)-2-acetolactate + NADPH + H(+) [RHEA:22068]
  (2R,3R)-2,3-dihydroxy-3-methylpentanoate + NADP(+) = (S)-2-ethyl-2-hydroxy-3-oxobutanoate + NADPH + H(+) [RHEA:13493]
Step 3 of 4: dihydroxy-acid dehydratase (EC 4.2.1.9). Genes: ilvD (MELA_02121, A0A564ZKU8)
  (2R,3R)-2,3-dihydroxy-3-methylpentanoate = (S)-3-methyl-2-oxopentanoate + H2O [RHEA:27694]
  (2R)-2,3-dihydroxy-3-methylbutanoate = 3-methyl-2-oxobutanoate + H2O [RHEA:24809]
Step 4 of 4: branched-chain-amino-acid transaminase (EC 2.6.1.42). Genes: ilvE (MELA_02148, A0A564ZKR0)
  L-leucine + 2-oxoglutarate = 4-methyl-2-oxopentanoate + L-glutamate [RHEA:18321]
  L-valine + 2-oxoglutarate = 3-methyl-2-oxobutanoate + L-glutamate [RHEA:24813]
  L-isoleucine + 2-oxoglutarate = (S)-3-methyl-2-oxopentanoate + L-glutamate [RHEA:24801]
